(S)-allantoin degradation in Trametes coccinea BRFM310

Class: Nitrogen metabolism. Proteins placed by automatic annotation (unreviewed entries).

Sub-pathway: allantoate from (S)-allantoin
Step 1 of 1: allantoinase (EC 3.5.2.5). Genes: PYCCODRAFT_1435218 (A0A1Y2IN63)
  (S)-allantoin + H2O = allantoate + H(+) [RHEA:17029]
